N(7)-methylguanine-tRNA biosynthesis in Pseudidiomarina aestuarii

Class: tRNA modification. Proteins placed by automatic annotation (unreviewed entries).

Member: tRNA (guanine(46)-N(7))-methyltransferase (EC 2.1.1.33). Genes: trmB (CWE22_00100, A0A7Z6ZSM7)
  guanosine(46) in tRNA + S-adenosyl-L-methionine = N(7)-methylguanosine(46) in tRNA + S-adenosyl-L-homocysteine [RHEA:42708]
